A KEGG organism pathway
Organism: Dermacoccus abyssi (Prokaryotes > Bacteria > Actinomycetota > Dermacoccus)
The steps and any description are KEGG's general ones. This genome's genes are matched to them by orthology.

Reactions:
* L-Tyrosine => L-Tyrosyl-tRNA(Tyr). ATP + L-Tyrosine + tRNA(Tyr) <=> AMP + Diphosphate + L-Tyrosyl-tRNA(Tyr) (R02918, EC 6.1.1.1). Catalysed by tyrosyl-tRNA synthetase: FV141_07775.
* L-Alanine => L-Alanyl-tRNA. ATP + L-Alanine + tRNA(Ala) <=> AMP + Diphosphate + L-Alanyl-tRNA (R03038, EC 6.1.1.7). Catalysed by alanyl-tRNA synthetase: alaS (FV141_07615).
* L-Arginine => L-Arginyl-tRNA(Arg). ATP + L-Arginine + tRNA(Arg) <=> AMP + Diphosphate + L-Arginyl-tRNA(Arg) (R03646, EC 6.1.1.19). Catalysed by arginyl-tRNA synthetase: argS (FV141_01340).
* L-Asparaginyl-tRNA(Asn) => L-Aspartyl-tRNA(Asn). L-Asparaginyl-tRNA(Asn) + L-Glutamate + Orthophosphate + ADP <=> L-Aspartyl-tRNA(Asn) + L-Glutamine + ATP + H2O (R04212, EC 6.3.5.6). Catalysed by aspartyl-tRNA(Asn)/glutamyl-tRNA(Gln) amidotransferase subunit A: gatA (FV141_04445); aspartyl-tRNA(Asn)/glutamyl-tRNA(Gln) amidotransferase subunit B: gatB (FV141_04450); aspartyl-tRNA(Asn)/glutamyl-tRNA(Gln) amidotransferase subunit C: gatC (FV141_04440).
* L-Cysteine => L-Cysteinyl-tRNA(Cys). ATP + L-Cysteine + tRNA(Cys) <=> AMP + Diphosphate + L-Cysteinyl-tRNA(Cys) (R03650, EC 6.1.1.16). Catalysed by cysteinyl-tRNA synthetase: FV141_10980.
* Glutaminyl-tRNA => L-Glutamyl-tRNA(Gln). Glutaminyl-tRNA + L-Glutamate + Orthophosphate + ADP <=> L-Glutamyl-tRNA(Gln) + L-Glutamine + ATP + H2O (R03905, EC 6.3.5.7). Catalysed by aspartyl-tRNA(Asn)/glutamyl-tRNA(Gln) amidotransferase subunit A: gatA; aspartyl-tRNA(Asn)/glutamyl-tRNA(Gln) amidotransferase subunit B: gatB; aspartyl-tRNA(Asn)/glutamyl-tRNA(Gln) amidotransferase subunit C: gatC.
* Glycine => Glycyl-tRNA(Gly). ATP + Glycine + tRNA(Gly) <=> AMP + Diphosphate + Glycyl-tRNA(Gly) (R03654, EC 6.1.1.14). Catalysed by glycyl-tRNA synthetase: FV141_10320.
* L-Histidine => L-Histidyl-tRNA(His). ATP + L-Histidine + tRNA(His) <=> AMP + Diphosphate + L-Histidyl-tRNA(His) (R03655, EC 6.1.1.21). Catalysed by histidyl-tRNA synthetase: FV141_06195.
* L-Isoleucine => L-Isoleucyl-tRNA(Ile). ATP + L-Isoleucine + tRNA(Ile) <=> AMP + Diphosphate + L-Isoleucyl-tRNA(Ile) (R03656, EC 6.1.1.5). Catalysed by isoleucyl-tRNA synthetase: FV141_04765.
* L-Leucine => L-Leucyl-tRNA. ATP + L-Leucine + tRNA(Leu) <=> AMP + Diphosphate + L-Leucyl-tRNA (R03657, EC 6.1.1.4). Catalysed by leucyl-tRNA synthetase: FV141_05065.
* L-Lysine => L-Lysyl-tRNA. ATP + L-Lysine + tRNA(Lys) <=> AMP + Diphosphate + L-Lysyl-tRNA (R03658, EC 6.1.1.6). Catalysed by lysyl-tRNA synthetase, class I: FV141_11520; lysyl-tRNA synthetase, class II: lysX (FV141_10360).
* L-Methionine => L-Methionyl-tRNA. ATP + L-Methionine + tRNA(Met) <=> AMP + Diphosphate + L-Methionyl-tRNA (R03659, EC 6.1.1.10). Catalysed by methionyl-tRNA synthetase: metG (FV141_10540).
* L-Methionyl-tRNA + 10-Formyltetrahydrofolate <=> Tetrahydrofolate + N-Formylmethionyl-tRNA (R03940, EC 2.1.2.9). Catalysed by methionyl-tRNA formyltransferase: FV141_07490.
* L-Phenylalanine => L-Phenylalanyl-tRNA(Phe). ATP + L-Phenylalanine + tRNA(Phe) <=> AMP + Diphosphate + L-Phenylalanyl-tRNA(Phe) (R03660, EC 6.1.1.20). Catalysed by phenylalanyl-tRNA synthetase alpha chain: pheS (FV141_07835); phenylalanyl-tRNA synthetase beta chain: FV141_07830.
* L-Proline => L-Prolyl-tRNA(Pro). ATP + L-Proline + tRNA(Pro) <=> AMP + Diphosphate + L-Prolyl-tRNA(Pro) (R03661, EC 6.1.1.15). Catalysed by prolyl-tRNA synthetase: FV141_08605.
* L-Serine => L-Seryl-tRNA(Ser). ATP + L-Serine + tRNA(Ser) <=> AMP + Diphosphate + L-Seryl-tRNA(Ser) (R03662, EC 6.1.1.11). Catalysed by seryl-tRNA synthetase: serS (FV141_01030).
* L-Threonine => L-Threonyl-tRNA(Thr). ATP + L-Threonine + tRNA(Thr) <=> AMP + Diphosphate + L-Threonyl-tRNA(Thr) (R03663, EC 6.1.1.3). Catalysed by threonyl-tRNA synthetase: FV141_06085.
* L-Tryptophan => L-Tryptophanyl-tRNA(Trp). ATP + L-Tryptophan + tRNA(Trp) <=> AMP + Diphosphate + L-Tryptophanyl-tRNA(Trp) (R03664, EC 6.1.1.2). Catalysed by tryptophanyl-tRNA synthetase: trpS (FV141_09780).
* L-Valine => L-Valyl-tRNA(Val). ATP + L-Valine + tRNA(Val) <=> AMP + Diphosphate + L-Valyl-tRNA(Val) (R03665, EC 6.1.1.9). Catalysed by valyl-tRNA synthetase: valS (FV141_04750).
* L-Aspartate => L-Aspartyl-tRNA(Asp). tRNA(Asp) + L-Aspartate + ATP <=> L-Aspartyl-tRNA(Asp) + Diphosphate + AMP (R05577, EC 6.1.1.12). Catalysed by aspartyl-tRNA synthetase: aspS (FV141_07670).
* L-Glutamate => L-Glutamyl-tRNA(Glu). tRNA(Glu) + L-Glutamate + ATP <=> L-Glutamyl-tRNA(Glu) + Diphosphate + AMP (R05578, EC 6.1.1.17). Catalysed by glutamyl-tRNA synthetase: FV141_09000.
* L-Serine => L-Seryl-tRNA(Sec). ATP + L-Serine + tRNA(Sec) <=> AMP + Diphosphate + L-Seryl-tRNA(Sec) (R08218, EC 6.1.1.11). Catalysed by seryl-tRNA synthetase: serS.
* L-Seryl-tRNA(Sec) => L-Selenocysteinyl-tRNA(Sec). L-Seryl-tRNA(Sec) + Selenophosphoric acid <=> L-Selenocysteinyl-tRNA(Sec) + Orthophosphate (R08219, EC 2.9.1.1). Catalysed by L-seryl-tRNA(Ser) seleniumtransferase: FV141_01980.

Other genes on the map:
* FV141_14005: tRNA-Ala [K14218]
* FV141_10575: tRNA-Ala [K14218]
* FV141_08385: tRNA-Ala [K14218]
* FV141_08390: tRNA-Ala [K14218]
* FV141_04605: tRNA-Arg [K14219]
* FV141_04110: tRNA-Arg [K14219]
* FV141_02000: tRNA-Arg [K14219]
* FV141_10715: tRNA-Arg [K14219]
* FV141_08170: tRNA-Asn [K14220]
* FV141_11360: tRNA-Asp [K14221]
* FV141_06010: tRNA-Cys [K14222]
* FV141_10485: tRNA-Gln [K14223]
* FV141_08995: tRNA-Gln [K14223]
* FV141_08990: tRNA-Glu [K14224]
* FV141_11355: tRNA-Glu [K14224]
* FV141_04720: tRNA-Gly [K14225]
* FV141_01545: tRNA-Gly [K14225]
* FV141_06005: tRNA-Gly [K14225]
* FV141_06025: tRNA-Gly [K14225]
* FV141_04600: tRNA-His [K14226]
* FV141_14000: tRNA-Ile [K14227]
* FV141_14090: tRNA-Leu [K14228]
* FV141_10395: tRNA-Leu [K14228]
* FV141_04565: tRNA-Leu [K14228]
* FV141_07325: tRNA-Leu [K14228]
* FV141_06745: tRNA-Leu [K14228]
* FV141_04580: tRNA-Lys [K14229]
* FV141_04585: tRNA-Lys [K14229]
* FV141_11290: tRNA-Lys [K14229]
* FV141_08140: tRNA-Ile [K14230]
* FV141_03065: tRNA-Met [K14230]
* FV141_03975: tRNA-Met [K14230]
* FV141_11365: tRNA-Phe [K14231]
* FV141_06255: tRNA-Pro [K14232]
* FV141_12340: tRNA-Pro [K14232]
* FV141_04725: tRNA-Pro [K14232]
* FV141_12495: tRNA-Ser [K14233]
* FV141_12520: tRNA-Ser [K14233]
* FV141_01605: tRNA-Ser [K14233]
* FV141_01830: tRNA-Ser [K14233]
* FV141_12070: tRNA-Thr [K14234]
* FV141_10910: tRNA-Thr [K14234]
* FV141_03060: tRNA-Thr [K14234]
* FV141_03095: tRNA-Trp [K14235]
* FV141_03025: tRNA-Tyr [K14236]
* FV141_06050: tRNA-Val [K14237]
* FV141_06015: tRNA-Val [K14237]
* FV141_06030: tRNA-Val [K14237]
* FV141_08075: tRNA-Val [K14237]
* FV141_01975: tRNA-Sec [K14238]

Name of this pathway: Aminoacyl-tRNA biosynthesis - Dermacoccus abyssi
KEGG pathway day00970
Class: Genetic Information Processing > Translation
